# Bacterial chemotaxis - Zhongshania aliphaticivorans
KEGG pathway zal02030
Organism: Zhongshania aliphaticivorans (Prokaryotes > Bacteria > other Gammaproteobacteria > Zhongshania)
Derived from the reference map by orthology, which does not show that the pathway is active here.
Only part of this genome's gene assignments is listed here.
Class: Cellular Processes > Cell motility

Interactions and regulation (reference wiring, genes placed by orthology):
  AZF00_10690 [fliN]/AZF00_11655 [fliN] inhibits AZF00_10675 [cheY] by dephosphorylation.
  AZF00_10675 [cheY] acts indirectly on the complex of AZF00_10690 [fliN]/AZF00_11655 [fliN] + AZF00_10695 [fliM]/AZF00_11660 [fliM] + AZF00_10705 [fliG]/AZF00_11575 [fliG].
  The complex of AZF00_10690 [fliN]/AZF00_11655 [fliN] + AZF00_10695 [fliM]/AZF00_11660 [fliM] + AZF00_10705 [fliG]/AZF00_11575 [fliG] acts indirectly on the complex of AZF00_15775 [motA] + AZF00_15770 [motB].

Genes:
  AZF00_10705: hypothetical protein [K02410]
  AZF00_11575: hypothetical protein [K02410]
  AZF00_10695: hypothetical protein [K02416]
  AZF00_11660: hypothetical protein [K02416]
  AZF00_10690: flagellar motor switch protein FliN [K02417]
  AZF00_11655: hypothetical protein [K02417]
  AZF00_15775: flagellar motor protein PomA [K02556]
  AZF00_15770: flagellar motor protein MotB [K02557]
  AZF00_10675: histidine kinase [K03413]
